tetrahydrofolate salvage from 5,10-methenyltetrahydrofolate

Organism: Marchantia polymorpha
Source: MpolymorphaCyc enzyme list, placed on PMN pathways by enzyme name (computationally predicted pathway/genome database)

Reaction steps:
1. a 5,10-methenyltetrahydrofolate + H2O <=> an N10-formyltetrahydrofolate + H+ (EC 3.5.4.9; METHENYLTHFCYCLOHYDRO-RXN)
   enzyme: methenyltetrahydrofolate cyclohydrolase, encoded by Mapoly0040s0061, Mapoly0012s0185, Mapoly0060s0017
2. an N10-formyltetrahydrofolate + N1-(5-phospho-β-D-ribosyl)glycinamide => a tetrahydrofolate + N2-formyl-N1-(5-phospho-β-D-ribosyl)glycinamide + H+ (EC 2.1.2.2; GART-RXN)
   enzyme: phosphoribosylglycinamide formyltransferase, encoded by Mapoly0084s0080

Genes (4): Mapoly0040s0061, Mapoly0012s0185, Mapoly0060s0017, Mapoly0084s0080

Identifier: PWY-6613
Synonyms: folic acid salvage; folate salvage; THF salvage
Pathway class: Folate Biosynthesis
Linked pathways: 5,6,7,8-tetrahydrofolate -> folate polyglutamylation
Evidence in the reference record: experimental

Summary (from the reference record of this pathway):
General Background

Tetrahydrofolate (vitamin B9) and its derivatives, commonly termed folates, are essential cofactors that facilitate the transfer of one-carbon units from donor molecules into important biosynthetic pathways leading to methionine, purine, and pyrimidine biosynthesis. Folates also mediate the interconversion of serine and glycine, play a role in histidine catabolism [PMID 11001804], and in plants are also involved in photorespiration, amino acid metabolism and chloroplastic protein biosynthesis [PMID 11960743] [PMID 12644692].

Folates are abundant in green leaves, and folic acid was initially isolated from a large amount (four tons) of spinach leaves. The name folate is derived from the Latin folium (leaf) [PMID 3067148].

Folates are modified by the addition of glutamate moieties conjugated one to another via a series of γ-glutamyl links to form an oligo-γ-glutamyl tail. The polyglutamylated forms are usually preferred by the enzymes that use folates since the turnover rate of those compounds is markedly increased [PMID 9190084]. In addition, in eukaryotic cells the glutamylated forms of folate facilitate the retention of the vitamin within the cell and its subcellular compartments [PMID 1916088].

tetrahydropteroyl mono-L-glutamate (H4PteGlu1) is merely the parent structure of this large family of coenzymes. Members of the family differ in the oxidation state of the pteridine ring, the character of the one-carbon substituent at the N5 and N10 positions (see folate transformations I), and the number of conjugated glutamate residues (see folate polyglutamylation).

About This Pathway

While plants and many microorganisms can synthesize folate coenzymes by the de novo synthesis pathway (see superpathway of tetrahydrofolate biosynthesis), many of them are also capable of salvaging folate from different varieties, such as the 5,10-methenyl form, or the 5- or 10-formyl forms. This pathway describes the conversion of pre-existing 5,10-methylene-tetrahydrofolate and N10-formyl-tetrahydrofolate to tetrahydrofolate.

As vertebrates are not able to synthesize folate in vivo, they are absolutely dependent on nutritional sources, making folate a vitamin. Food folates exist mainly as the polyglutamylated forms N5-methyl-tetrahydrofolate and N10-formyl-tetrahydrofolate (formyl-H4PteGlun) [PMID 405403]. The polyglutamyl folates are first hydrolyzed to monoglutamate forms by γ-glutamyl hydrolase, and subsequently metabolized into N5-methyl-tetrahydropteroyl mono-L-glutamate. More about that process is found at the pathway glutamate removal from folates.

Insufficient supply of the vitamin in vertebrates leads to anemia in adults, and has been shown to cause neural tube malformation in human embryos [PMID 11744531]. In addition, folate defficiency has been linked to a number of other birth defects, several types of cancer, dementia, affective disorders, Down's syndrom, and serious conditions affecting pregnancy outcome (for a review, see [PMID 11001804]).
